Organism: Micromonospora robiginosa. Proteins placed by automatic annotation (unreviewed entries).

Member: phosphoenolpyruvate carboxykinase (GTP) (EC 4.1.1.32). Genes: pckG (H1D33_10875, A0A7L6BBK6)
  oxaloacetate + GTP = phosphoenolpyruvate + GDP + CO2 [RHEA:10388]
Member: fructose-bisphosphatase (EC 3.1.3.11). Genes: glpX (H1D33_10955, A0A7L6BBF4)
  beta-D-fructose 1,6-bisphosphate + H2O = beta-D-fructose 6-phosphate + phosphate [RHEA:11064]
Member: glucose-6-phosphate isomerase (EC 5.3.1.9). Genes: pgi (H1D33_23565, A0A7L6B3E7)
  alpha-D-glucose 6-phosphate = beta-D-fructose 6-phosphate [RHEA:11816]
Member: triose-phosphate isomerase (EC 5.3.1.1). Genes: tpiA (H1D33_27190, A0A7L6B4K2)
  D-glyceraldehyde 3-phosphate = dihydroxyacetone phosphate [RHEA:18585]

Pathway: gluconeogenesis (carbohydrate biosynthesis) in Micromonospora robiginosa.
